# Protein export - Leptotrichia hongkongensis
KEGG pathway lhg03060
Organism: Leptotrichia hongkongensis (Prokaryotes > Bacteria > Fusobacteriota > Leptotrichia)
Derived from the reference map by orthology, which does not show that the pathway is active here.
Only part of this genome's gene assignments is listed here.
Class: Genetic Information Processing > Folding, sorting and degradation

The protein export is the active transport of proteins from the cytoplasm to the exterior of the cell, or to the periplasmic compartment in Gram-negative bacteria. The sec dependent pathway is the general protein export system that transports newly synthesized proteins into or across the cell membrane. The translocation channel is formed from a conserved trimeric membrane protein complex, called the Sec61/SecY complex. The twin-arginine translocation (Tat) pathway is another protein transport system that transports folded proteins in bacteria, archaea, and chloroplasts. Many Tat systems comprise three functionally different membrane proteins, TatA, TatB, and TatC, but TatA and TatE seem to have overlapping functions, with TatA having by far the more important role.

## Genes
  secA (JMUB5056_1281): preprotein translocase subunit SecA [K03070; EC 7.4.2.8]
  secD (JMUB5056_1674): preprotein translocase subunit SecD [K03072]
  secF (JMUB5056_1673): preprotein translocase subunit SecF [K03074]
  secY (JMUB5056_0139): preprotein translocase subunit SecY [K03076]
  JMUB5056_1409: signal peptidase I [K03100; EC 3.4.21.89]
  JMUB5056_0268: lipoprotein signal peptidase [K03101; EC 3.4.23.36]
  JMUB5056_2195: signal recognition particle protein [K03106; EC 3.6.5.4]
